Carbohydrate metabolism > plastidial glycolysis > phosphoglycerate kinase
Digitaria exilis, MapMan bin assignment (PLAZA 5.0)

Identifier: 3.12.5
Parent bin: Carbohydrate metabolism > plastidial glycolysis

Genes assigned to this bin (2):
- Dexi3A01G0019940
- Dexi3B01G0020550
